Organism: Corchorus olitorius

Inferred computationally, by protein orthology, from the curated rice pathway; names of forms and residue numbers follow that pathway's proteins.

Steps:

(1) leucodelphinidin+O2+alpha-ketoglutarate->delphinidin+H2O+CO2+succinate
Inputs: leucodelphinidin + O2 + 2OG
Outputs: delphinidin + H2O + CO2 + SUCCA
Compartment: cytosol
Enzyme or catalyst: Homologues of anthocyanidin dioxygenase (LOC_Os01g27490), dioxygenase activity
Where:
  leucodelphinidin = flavan-3,3',4,4',5,5',7-heptol
  2OG = 2-oxoglutarate(2-)
  SUCCA = succinate(2-)
  Homologues of anthocyanidin dioxygenase (LOC_Os01g27490) = any of A0A1R3FVI5, A0A1R3HUP6

Participating genes (2): A0A1R3FVI5, A0A1R3HUP6

Pathway: Anthocyanin biosynthesis (delphinidin 3-O-glucoside)
Plant Reactome R-COL-1119514; GO: anthocyanin-containing compound metabolic process (GO:0046283)

Parent pathway: Secondary metabolism